# Starch and sucrose metabolism - Thiomicrospira aerophila
KEGG pathway tao00500
Organism: Thiomicrospira aerophila (Prokaryotes > Bacteria > other Gammaproteobacteria > Thiomicrospira)
Genes are placed on KEGG's reference pathway by orthology. The organism may not use every step.
Class: Metabolism > Carbohydrate metabolism

Glycogen biosynthesis, glucose-1P => glycogen/starch (module M00854, complete in this genome):
Step 1: D-Glucose 1-phosphate => UDP-glucose. UTP + D-Glucose 1-phosphate <=> Diphosphate + UDP-glucose (R00289, EC 2.7.7.9). Catalysed by UTP--glucose-1-phosphate uridylyltransferase: THIAE_01295.
Step 2: UDP-glucose => Amylose. Reaction R00292. No gene is listed for this step.
Step 3: From the substrate of step 1: D-Glucose 1-phosphate => ADP-glucose. ATP + D-Glucose 1-phosphate <=> Diphosphate + ADP-glucose (R00948, EC 2.7.7.27). Catalysed by glucose-1-phosphate adenylyltransferase: glgC (THIAE_08355).
Step 4: ADP-glucose => Amylose. ADP-glucose + Amylose <=> ADP + Amylose (R02421, EC 2.4.1.21). Catalysed by starch synthase: THIAE_08335.
Step 5: Amylose <=> Starch (R02110, EC 2.4.1.18). Catalysed by 1,4-alpha-glucan branching enzyme: THIAE_08340.

Glycogen degradation, glycogen => glucose-6P (module M00855, partly present):
Step 1: Starch => D-Glucose 1-phosphate. Starch + Orthophosphate <=> Amylose + D-Glucose 1-phosphate (R02111, EC 2.4.1.1). Catalysed by glycogen phosphorylase: THIAE_08330; 4-alpha-glucanotransferase: THIAE_08345.
Step 2: D-Glucose 1-phosphate <=> D-Glucose 6-phosphate (R08639, EC 5.4.2.2). Catalysed by phosphoglucomutase: THIAE_00375; phosphomannomutase / phosphoglucomutase: THIAE_05945.

Further reactions:
* D-Glucose => D-Glucose 6-phosphate. ATP + D-Glucose <=> ADP + D-Glucose 6-phosphate (R00299, EC 2.7.1.2). Catalysed by glucokinase: THIAE_08360.
* D-Glucose 6-phosphate <=> D-Fructose 6-phosphate (R00771, EC 5.3.1.9). Catalysed by glucose-6-phosphate isomerase: THIAE_01300.
* Maltose => D-Glucose + Amylose. Amylose + n D-Glucose <=> n Maltose (R05196, EC 2.4.1.25). Catalysed by 4-alpha-glucanotransferase: THIAE_08345.
* D-Fructose => D-Fructose 6-phosphate. ATP + D-Fructose <=> ADP + D-Fructose 6-phosphate (R00760, EC 2.7.1.4). Catalysed by fructokinase: THIAE_03665.

Compounds on the reference map, across all species:
UDP-glucose; D-Glucose; D-Fructose 6-phosphate; Sucrose; D-Glucose 6-phosphate; D-Fructose; D-Glucose 1-phosphate; Cellobiose; Maltose; Isomaltose; Starch; Dextran; GDP-glucose; ADP-glucose; CDP-glucose; beta-D-Glucose 1-phosphate; alpha,alpha'-Trehalose 6-phosphate; Amylose; Dextrin; Cellulose; beta-D-Glucoside; 1,3-beta-D-Glucan; Cyclomaltodextrin; alpha,alpha-Trehalose; alpha-D-Glucose 1,6-bisphosphate; Levanbiose; Cellodextrin; Maltodextrin; Sucrose 6'-phosphate; Maltose 6'-phosphate; (2,1-beta-D-Fructosyl)n; 6-Phospho-beta-D-glucosyl-(1,4)-D-glucose; 3-Ketosucrose; Levan; 1-alpha-D-[(1->4)-alpha-D-Glucosyl](n-1)-alpha-D-glucopyranoside; Sucrose 6-phosphate; alpha-Maltose 1-phosphate

Modules complete in this genome:
* Glycogen biosynthesis, glucose-1P => glycogen/starch (M00854)

Related pathways:
* Glycolysis / Gluconeogenesis; Amino sugar and nucleotide sugar metabolism
